Pyridoxal 5'-phosphate salvage in Salinicola corii

Class: Cofactor metabolism. Proteins placed by automatic annotation (unreviewed entries).

Sub-pathway: pyridoxal 5'-phosphate from pyridoxine 5'-phosphate
Step 1 of 1: pyridoxal 5'-phosphate synthase (EC 1.4.3.5). Genes: pdxH (F0A16_07895, A0A640WGN0)
  pyridoxine 5'-phosphate + O2 = pyridoxal 5'-phosphate + H2O2 [RHEA:15149]
  pyridoxamine 5'-phosphate + O2 + H2O = pyridoxal 5'-phosphate + H2O2 + NH4(+) [RHEA:15817]
